L-methionine biosynthesis via salvage pathway in Xenopus tropicalis

Class: Amino-acid biosynthesis. Proteins placed by automatic annotation (unreviewed entries).

Sub-pathway: S-methyl-5-thio-alpha-D-ribose 1-phosphate from S-methyl-5'-thioadenosine (phosphorylase route)
Step 1 of 1: S-methyl-5'-thioadenosine phosphorylase (EC 2.4.2.28). Genes: mtap (A0A5S6KRA5)
  S-methyl-5'-thioadenosine + phosphate = 5-(methylsulfanyl)-alpha-D-ribose 1-phosphate + adenine [RHEA:11852]

Sub-pathway: L-methionine from S-methyl-5-thio-alpha-D-ribose 1-phosphate
Step 3 of 6: acireductone synthase (EC 3.1.3.77). Genes: enoph1 (A0A8J0SQ98)
  5-methylsulfanyl-2,3-dioxopentyl phosphate + H2O = 1,2-dihydroxy-5-(methylsulfanyl)pent-1-en-3-one + phosphate [RHEA:21700]
Step 5 of 6: acireductone dioxygenase (Ni(2+)-requiring) (EC 1.13.11.53); acireductone dioxygenase (Fe(2+)-requiring) (EC 1.13.11.54). Genes: adi1l (A0A8J1JLH6)
  1,2-dihydroxy-5-(methylsulfanyl)pent-1-en-3-one + O2 = 3-(methylsulfanyl)propanoate + CO + formate + 2 H(+) [RHEA:14161]
  1,2-dihydroxy-5-(methylsulfanyl)pent-1-en-3-one + O2 = 4-methylsulfanyl-2-oxobutanoate + formate + 2 H(+) [RHEA:24504]

Not placed at a step:
Other members. Genes: mtap (A0A8J0PG07)
